FAD biosynthesis in Blastomonas ursincola

Class: Cofactor biosynthesis. Proteins placed by automatic annotation (unreviewed entries).

Sub-pathway: FAD from FMN
Step 1 of 1: FAD synthase (EC 2.7.7.2); riboflavin kinase (EC 2.7.1.26). Genes: FG486_14120 (A0A7V8RFG0)
  FMN + ATP + H(+) = FAD + diphosphate [RHEA:17237]
  riboflavin + ATP = FMN + ADP + H(+) [RHEA:14357]
